L-arginine biosynthesis in Micromonospora mirobrigensis

Class: Amino-acid biosynthesis. Proteins placed by automatic annotation (unreviewed entries).

Sub-pathway: N(2)-acetyl-L-ornithine from L-glutamate
Step 1 of 4: amino-acid N-acetyltransferase (EC 2.3.1.1); glutamate N-acetyltransferase (EC 2.3.1.35). Genes: argJ (GA0070564_105472, A0A1C4ZHI9)
  L-glutamate + acetyl-CoA = N-acetyl-L-glutamate + CoA + H(+) [RHEA:24292]
  N(2)-acetyl-L-ornithine + L-glutamate = N-acetyl-L-glutamate + L-ornithine [RHEA:15349]
Step 2 of 4: acetylglutamate kinase (EC 2.7.2.8). Genes: argB (GA0070564_105473, A0A1C4ZI12)
  N-acetyl-L-glutamate + ATP = N-acetyl-L-glutamyl 5-phosphate + ADP [RHEA:14629]
Step 3 of 4: N-acetyl-gamma-glutamyl-phosphate reductase (EC 1.2.1.38). Genes: argC (GA0070564_105471, A0A1C4ZHH7)
  N-acetyl-L-glutamate 5-semialdehyde + phosphate + NADP(+) = N-acetyl-L-glutamyl 5-phosphate + NADPH + H(+) [RHEA:21588]
Step 4 of 4: acetylornithine transaminase (EC 2.6.1.11). Genes: argD (GA0070564_105474, A0A1C4ZI24)
  N(2)-acetyl-L-ornithine + 2-oxoglutarate = N-acetyl-L-glutamate 5-semialdehyde + L-glutamate [RHEA:18049]

Sub-pathway: carbamoyl phosphate from bicarbonate
Step 1 of 1: carbamoyl-phosphate synthase (glutamine-hydrolyzing) (EC 6.3.5.5). Genes: carA (GA0070564_105435, A0A1C4ZGD2)
  hydrogencarbonate + L-glutamine + 2 ATP + H2O = carbamoyl phosphate + L-glutamate + 2 ADP + phosphate + 2 H(+) [RHEA:18633]
  L-glutamine + H2O = L-glutamate + NH4(+) [RHEA:15889]
Step 1 of 1: carbamoyl-phosphate synthase (glutamine-hydrolyzing) (EC 6.3.5.5); carbamoyl-phosphate synthase (ammonia) (EC 6.3.4.16). Genes: carB (GA0070564_105436, A0A1C4ZGD9)
  hydrogencarbonate + L-glutamine + 2 ATP + H2O = carbamoyl phosphate + L-glutamate + 2 ADP + phosphate + 2 H(+) [RHEA:18633]
  hydrogencarbonate + NH4(+) + 2 ATP = carbamoyl phosphate + 2 ADP + phosphate + 2 H(+) [RHEA:18029]

Sub-pathway: L-arginine from L-ornithine and carbamoyl phosphate
Step 2 of 3: argininosuccinate synthase (EC 6.3.4.5). Genes: argG (GA0070564_105477, A0A1C4ZIC7)
  L-citrulline + L-aspartate + ATP = 2-(N(omega)-L-arginino)succinate + AMP + diphosphate + H(+) [RHEA:10932]
Step 3 of 3: argininosuccinate lyase (EC 4.3.2.1). Genes: argH (GA0070564_105478, A0A1C4ZID6)
  2-(N(omega)-L-arginino)succinate = fumarate + L-arginine [RHEA:24020]

Not placed at a step:
Other members. Genes: GA0070564_102636 (A0A1C4X0Y2), argR (GA0070564_105476, A0A1C4ZIB8)
